Organism: Rattus norvegicus (translated from human by orthology)

Regulation collected from pathway and interaction resources:
Pou2f1 induces transcription of [this gene product] [ExTRI, NTNU.Curated; PMID 17242186]

Target: Emc10
Identifier: Q6AYH6
Protein name: ER membrane protein complex subunit 10